Pentose phosphate pathway in Chroococcidiopsis thermalis PCC 7203

Genome GCF_000317125.1 (Cyanobacteriota); 7 of 8 orthologous groups present.

- Zwf, Glucose-6-phosphate dehydrogenase (COG0364; EC 1.1.1.49): CHRO_RS03745 (WP_015152852.1, 509 aa)
  D-glucose 6-phosphate + NADP(+) = 6-phospho-D-glucono-1,5-lactone + NADPH + H(+)
- Pgl, 6-phosphogluconolactonase (COG0363; EC 3.1.1.31): CHRO_RS21240 (WP_015156277.1, 243 aa), CHRO_RS23020 (WP_015156633.1, 272 aa)
  6-phospho-D-glucono-1,5-lactone + H2O = 6-phospho-D-gluconate + H(+)
- Gnd, 6-phosphogluconate dehydrogenase (COG0362; EC 1.1.1.44): CHRO_RS01730 (WP_015152453.1, 498 aa)
  6-phospho-D-gluconate + NADP(+) = D-ribulose 5-phosphate + CO2 + NADPH
- Rpe, Ribulose-5-phosphate 3-epimerase (COG0036; EC 5.1.3.1): CHRO_RS25410 (WP_015157097.1, 247 aa)
  D-ribulose 5-phosphate = D-xylulose 5-phosphate
- RpiA, Ribose 5-phosphate isomerase A (COG0120; EC 5.3.1.6): CHRO_RS02585 (WP_015152617.1, 236 aa)
  aldehydo-D-ribose 5-phosphate = D-ribulose 5-phosphate
- TktA, Transketolase (COG0021; EC 2.2.1.1): CHRO_RS08570 (WP_015153806.1, 676 aa), CHRO_RS08580 (WP_015153808.1, 637 aa)
  D-sedoheptulose 7-phosphate + D-glyceraldehyde 3-phosphate = aldehydo-D-ribose 5-phosphate + D-xylulose 5-phosphate
- TalB, Transaldolase (COG0176; EC 2.2.1.2): CHRO_RS03750 (WP_015152853.1, 381 aa)
  D-sedoheptulose 7-phosphate + D-glyceraldehyde 3-phosphate = D-erythrose 4-phosphate + beta-D-fructose 6-phosphate
Not found in this genome: RpiB (COG0698)
